A KEGG organism pathway
Organism: Mycovorax composti (Prokaryotes > Bacteria > Bacteroidota > Mycovorax)
Derived from the reference map by orthology, which does not show that the pathway is active here.
Only part of this genome's gene assignments is listed here.

## Reactions
- 3-[(3aS,4S,5R,7aS)-5-Hydroxy-7a-methyl-1-oxooctahydro-1H-inden-4-yl]-3-oxopropanoyl-CoA => Acetyl-CoA + (3aS,4S,5R,7aS)-5-Hydroxy-7a-methyl-1-oxooctahydro-1H-indene-4-carboxyl-CoA. 3-[(3aS,4S,5R,7aS)-5-Hydroxy-7a-methyl-1-oxooctahydro-1H-inden-4-yl]-3-oxopropanoyl-CoA + CoA <=> (3aS,4S,5R,7aS)-5-Hydroxy-7a-methyl-1-oxooctahydro-1H-indene-4-carboxyl-CoA + Acetyl-CoA (R13479, EC 2.3.1.16). Catalysed by acetyl-CoA acyltransferase: fadA (PIECOFPK_00173).
- 9-Carboxy-6-methyl-3,7-dioxononanoyl-CoA => Acetyl-CoA + 7-Carboxy-4-methyl-5-oxoheptanoyl-CoA. 9-Carboxy-6-methyl-3,7-dioxononanoyl-CoA + CoA <=> 7-Carboxy-4-methyl-5-oxoheptanoyl-CoA + Acetyl-CoA (R13483, EC 2.3.1.16). Catalysed by acetyl-CoA acyltransferase: fadA.
- 3,24-Dioxocholest-4-en-26-oyl-CoA => Propanoyl-CoA + 3-Oxochol-4-en-24-oyl-CoA. 3,24-Dioxocholest-4-en-26-oyl-CoA + CoA <=> 3-Oxochol-4-en-24-oyl-CoA + Propanoyl-CoA (R13467, EC 2.3.1.16). Catalysed by acetyl-CoA acyltransferase: fadA.
- 3,22-Dioxochol-4-en-24-oyl-CoA => Acetyl-CoA + 3-Oxopregnene-20-carboxyl-CoA. 3,22-Dioxochol-4-en-24-oyl-CoA + CoA <=> 3-Oxopregnene-20-carboxyl-CoA + Acetyl-CoA (R13471, EC 2.3.1.16). Catalysed by acetyl-CoA acyltransferase: fadA.

The pathway described above: Steroid degradation - Mycovorax composti
KEGG pathway cbam00984
Class: Metabolism > Xenobiotics biodegradation and metabolism
